Pathway: Histidine metabolism - Pontimicrobium sp. SW4
KEGG pathway pons00340
Organism: Pontimicrobium sp. SW4 (Prokaryotes > Bacteria > Bacteroidota > Pontimicrobium)
Derived from the reference map by orthology, which does not show that the pathway is active here.
Only part of this genome's gene assignments is listed here.
Class: Metabolism > Amino acid metabolism

Reactions:
D-erythro-1-(Imidazol-4-yl)glycerol 3-phosphate => 3-(Imidazol-4-yl)-2-oxopropyl phosphate. D-erythro-1-(Imidazol-4-yl)glycerol 3-phosphate <=> 3-(Imidazol-4-yl)-2-oxopropyl phosphate + H2O (R03457, EC 4.2.1.19). Catalysed by imidazoleglycerol-phosphate dehydratase / histidinol-phosphatase: hisB (ABGB03_06525).
3-(Imidazol-4-yl)-2-oxopropyl phosphate <=> L-Histidinol phosphate. L-Histidinol phosphate + 2-Oxoglutarate <=> 3-(Imidazol-4-yl)-2-oxopropyl phosphate + L-Glutamate (R03243, EC 2.6.1.9). Catalysed by histidinol-phosphate aminotransferase: hisC (ABGB03_06520).
L-Histidinol phosphate => L-Histidinol. L-Histidinol phosphate + H2O <=> L-Histidinol + Orthophosphate (R03013, EC 3.1.3.15). Catalysed by imidazoleglycerol-phosphate dehydratase / histidinol-phosphatase: hisB.
